MapMan bin: Multi-process regulation > Programmed Cell Death (PCD) system > CPR5-CKI signalling pathway > regulatory nucleoporin (CPR5)
Species: Lactuca sativa
Database: MapMan bin assignment (PLAZA 5.0)
Identifier: 27.2.9.1
Parent bin: Multi-process regulation > Programmed Cell Death (PCD) system > CPR5-CKI signalling pathway

Genes assigned to this bin (1):
- Lsat_1_v5_gn_2_65461
